A KEGG organism pathway
Organism: Streptomyces californicus (Prokaryotes > Bacteria > Actinomycetota > Streptomyces)
The steps and any description are KEGG's general ones. This genome's genes are matched to them by orthology.
Only part of this genome's gene assignments is listed here.

[Reactions]
* Malonyl-CoA + Malonamoyl-[acyl-carrier protein] => 18-Carbamoyl-3,5,7,9,11,13,15,17-octaoxooctadecanoyl-[acp]. Malonamoyl-[acyl-carrier protein] + 8 Malonyl-CoA <=> 18-Carbamoyl-3,5,7,9,11,13,15,17-octaoxooctadecanoyl-[acp] + 8 CO2 + 8 CoA (R11516, EC 2.3.1.260). Catalysed by minimal PKS ketosynthase (KS/KS alpha): I6J39_09855; minimal PKS chain-length factor (CLF/KS beta): I6J39_09860.

This pathway is Tetracycline biosynthesis - Streptomyces californicus.
KEGG pathway scal00253
Class: Metabolism > Metabolism of terpenoids and polyketides
